Organism: Cardiobacterium valvarum. Proteins placed by automatic annotation (unreviewed entries).

Sub-pathway: L-leucine from 3-methyl-2-oxobutanoate
Step 1 of 4: 2-isopropylmalate synthase (EC 2.3.3.13). Genes: leuA (NCTC13294_02203, A0A381EDF9)
  3-methyl-2-oxobutanoate + acetyl-CoA + H2O = (2S)-2-isopropylmalate + CoA + H(+) [RHEA:21524]
Step 2 of 4: 3-isopropylmalate dehydratase (EC 4.2.1.33). Genes: leuC (NCTC13294_01965, A0A381EC61), leuD1 (NCTC13294_01964, A0A381ECK5)
  (2R,3S)-3-isopropylmalate = (2S)-2-isopropylmalate [RHEA:32287]
Step 3 of 4: 3-isopropylmalate dehydrogenase (EC 1.1.1.85). Genes: leuB (NCTC13294_01963, A0A381EC64)
  (2R,3S)-3-isopropylmalate + NAD(+) = 4-methyl-2-oxopentanoate + CO2 + NADH [RHEA:32271]
Step 4 of 4: branched-chain-amino-acid transaminase (EC 2.6.1.42). Genes: ilvK (NCTC13294_02585, A0A381EFF8)
  L-isoleucine + 2-oxoglutarate = (S)-3-methyl-2-oxopentanoate + L-glutamate [RHEA:24801]
  L-leucine + 2-oxoglutarate = 4-methyl-2-oxopentanoate + L-glutamate [RHEA:18321]
  L-valine + 2-oxoglutarate = 3-methyl-2-oxobutanoate + L-glutamate [RHEA:24813]

Pathway: L-leucine biosynthesis (amino-acid biosynthesis) in Cardiobacterium valvarum.
